MapMan bin: Nutrient uptake > phosphorus assimilation
Species: Salvia bowleyana
Database: MapMan bin assignment (PLAZA 5.0)
Identifier: 25.3
Parent bin: Nutrient uptake
Child terms with annotated genes: Nutrient uptake > phosphorus assimilation > phosphate signalling (12); Nutrient uptake > phosphorus assimilation > phosphate uptake (23); Nutrient uptake > phosphorus assimilation > phosphate homeostasis (2)

Nutrient uptake > phosphorus assimilation > phosphate signalling (12):
SalBow8G2858, SalBow1G3744, SalBow1G2168, SalBow3G0149, SalBow7G1505, SalBow8G0958, SalBow2G1126, SalBow6G0267, SalBow3G2109, SalBow1G4008, SalBow1G0301, SalBow5G1390

Nutrient uptake > phosphorus assimilation > phosphate uptake (23):
SalBow1G3203 SalBow1G5330 SalBow1G6736 SalBow2G0458 SalBow2G1259 SalBow2G2045 SalBow2G2743 SalBow2G2885 SalBow3G2727 SalBow3G4080 SalBow3G4491 SalBow4G0596 SalBow5G1054 SalBow5G4490 SalBow5G4924 SalBow5G5177 SalBow6G1741 SalBow7G0394 SalBow7G1280 SalBow8G0002 SalBow8G0876 SalBow8G3088 SalBow8G5083

Nutrient uptake > phosphorus assimilation > phosphate homeostasis (2):
SalBow5G4036 SalBow7G2399
